Organism: Mus musculus (translated from human by orthology)

Regulation collected from pathway and interaction resources:
- Binding partners, no direction known: Bex1 [HuRI, IntAct; PMID 25416956, 32296183]; Bex2 [HuRI, IntAct; PMID 25416956, 32296183]; Fam110a [HuRI, IntAct; PMID 25416956, 32296183]; Mbd3 [HINT, HuRI; PMID 34692086]; Mdm4 [HuRI, IntAct, Lit-BM-17; PMID 22493164, 27107012, 32296183]; [this gene product] [HuRI, IntAct; PMID 22493164, 25416956, 32296183]; Polr1c [HuRI, IntAct; PMID 27107012, 32296183]; Prpf31 [HINT, HuRI, IntAct; PMID 25910212, 25416956, 27107012, 32296183]; Psma1 [HuRI, IntAct; PMID 25416956, 32296183]; Scnm1 [HuRI, IntAct; PMID 25416956, 32296183]; Tchp [HuRI, IntAct; PMID 25416956, 31515488, 32296183]; Tle5 [HuRI, IntAct; PMID 27107012, 32296183]; Ube2d1 [HINT, IntAct, SPIKE; PMID 33744966, 34692086, 19549727, 25416956]; Zfp688 [HINT, HuRI; PMID 26871637]

Target: Mkrn3
Identifier: Q60764
Protein name: E3 ubiquitin-protein ligase makorin-3